Pathway: Carbon fixation in photosynthetic organisms - Diaphorobacter limosus
KEGG pathway dls00710
Organism: Diaphorobacter limosus (Prokaryotes > Bacteria > Betaproteobacteria > Diaphorobacter)
Genes are placed on KEGG's reference pathway by orthology. The organism may not use every step.
Class: Metabolism > Energy metabolism

CAM (Crassulacean acid metabolism), dark (module M00168, complete in this genome):
Step 1: Phosphoenolpyruvate + CO2 => Oxaloacetate. Orthophosphate + Oxaloacetate <=> H2O + Phosphoenolpyruvate + CO2 (R00345, EC 4.1.1.31). Catalysed by phosphoenolpyruvate carboxylase: ppc (P4826_00825).
Step 2: Oxaloacetate => (S)-Malate. (S)-Malate + NAD+ <=> Oxaloacetate + NADH + H+ (R00342, EC 1.1.1.37). Catalysed by malate dehydrogenase: P4826_02090.

Reductive pentose phosphate cycle (Calvin cycle) (module M00165, partly present):
Step 1: CO2 + D-Ribulose 1,5-bisphosphate => 3-Phospho-D-glycerate. Reaction R00024. No gene is listed for this step.
Step 2: 3-Phospho-D-glycerate => 3-Phospho-D-glyceroyl phosphate. ATP + 3-Phospho-D-glycerate <=> ADP + 3-Phospho-D-glyceroyl phosphate (R01512, EC 2.7.2.3). Catalysed by phosphoglycerate kinase: P4826_13700.
Step 3: 3-Phospho-D-glyceroyl phosphate => D-Glyceraldehyde 3-phosphate. D-Glyceraldehyde 3-phosphate + Orthophosphate + NAD+ <=> 3-Phospho-D-glyceroyl phosphate + NADH + H+ (R01061, EC 1.2.1.12). Catalysed by glyceraldehyde 3-phosphate dehydrogenase (phosphorylating): gap (P4826_14235).
Step 4: D-Glyceraldehyde 3-phosphate <=> Glycerone phosphate (R01015, EC 5.3.1.1). Catalysed by triosephosphate isomerase (TIM): tpiA (P4826_17585).
Step 5: D-Glyceraldehyde 3-phosphate + Glycerone phosphate => D-Fructose 1,6-bisphosphate. D-Fructose 1,6-bisphosphate <=> Glycerone phosphate + D-Glyceraldehyde 3-phosphate (R01068, EC 4.1.2.13). Catalysed by fructose-bisphosphate aldolase, class II: fba (P4826_14365).
Step 6: D-Fructose 1,6-bisphosphate => D-Fructose 6-phosphate. D-Fructose 1,6-bisphosphate + H2O <=> D-Fructose 6-phosphate + Orthophosphate (R00762, EC 3.1.3.11). Catalysed by fructose-1,6-bisphosphatase I: P4826_01670.
Step 7: D-Fructose 6-phosphate + D-Glyceraldehyde 3-phosphate <=> D-Erythrose 4-phosphate + D-Xylulose 5-phosphate (R01067, EC 2.2.1.1). Catalysed by transketolase: tkt (P4826_14250).
Step 8: D-Erythrose 4-phosphate + Glycerone phosphate => Sedoheptulose 1,7-bisphosphate. Sedoheptulose 1,7-bisphosphate <=> Glycerone phosphate + D-Erythrose 4-phosphate (R01829, EC 4.1.2.13). Catalysed by fructose-bisphosphate aldolase, class II: fba.
Step 9: From the product of step 7: D-Erythrose 4-phosphate + D-Fructose 6-phosphate => Sedoheptulose 7-phosphate + D-Glyceraldehyde 3-phosphate. Sedoheptulose 7-phosphate + D-Glyceraldehyde 3-phosphate <=> D-Erythrose 4-phosphate + D-Fructose 6-phosphate (R08575, EC 2.2.1.2). Catalysed by transaldolase: tal (P4826_16570).
Step 10: From the product of step 8: Sedoheptulose 1,7-bisphosphate => Sedoheptulose 7-phosphate. Reaction R01845. No gene is listed for this step.
Step 11: Sedoheptulose 7-phosphate + D-Glyceraldehyde 3-phosphate <=> D-Ribose 5-phosphate + D-Xylulose 5-phosphate (R01641, EC 2.2.1.1). Catalysed by transketolase: tkt.
Step 12: D-Ribose 5-phosphate <=> D-Ribulose 5-phosphate (R01056, EC 5.3.1.6). Catalysed by ribose 5-phosphate isomerase A: rpiA (P4826_04365).
Step 13: From the product of step 11: D-Xylulose 5-phosphate => D-Ribulose 5-phosphate. D-Ribulose 5-phosphate <=> D-Xylulose 5-phosphate (R01529, EC 5.1.3.1). Catalysed by ribulose-phosphate 3-epimerase: rpe (P4826_14795).
Step 14: D-Ribulose 5-phosphate => D-Ribulose 1,5-bisphosphate. Reaction R01523. No gene is listed for this step.

Further reactions:
  (S)-Malate <=> Pyruvate + CO2. (S)-Malate + NADP+ <=> Pyruvate + CO2 + NADPH + H+ (R00216, EC 1.1.1.40). Catalysed by malate dehydrogenase (oxaloacetate-decarboxylating)(NADP+): P4826_07340, P4826_13280.

Modules complete in this genome:
  CAM (Crassulacean acid metabolism), dark (M00168)
